Ttyh2
Organism: Rattus norvegicus (translated from human by orthology)
Identifier: D4A4P8

Regulation collected from pathway and interaction resources:
- Nedd4l inhibits Ttyh2 [SIGNOR, Wang; PMID 18577513]
- Binding partners, no direction known: Ikbkg [InnateDB, Lit-BM-17; PMID 20098747]